AMP biosynthesis via salvage pathway in Tenebrio molitor

Class: Purine metabolism. Proteins placed by automatic annotation (unreviewed entries).

Sub-pathway: AMP from adenosine
Step 1 of 1: adenosine kinase (EC 2.7.1.20). Genes: GEV33_003036 (A0A8J6LFL3)
  adenosine + ATP = AMP + ADP + H(+) [RHEA:20824]
